Organism: Streptococcus hillyeri. Proteins placed by automatic annotation (unreviewed entries).

Sub-pathway: L-homoserine from L-aspartate
Step 1 of 3: aspartate kinase (EC 2.7.2.4). Genes: EAF07_04430 (A0A3L9DTV8)
  L-aspartate + ATP = 4-phospho-L-aspartate + ADP [RHEA:23776]
Step 2 of 3: aspartate-semialdehyde dehydrogenase (EC 1.2.1.11). Genes: asd (EAF07_02110, A0A3L9DX04)
  L-aspartate 4-semialdehyde + phosphate + NADP(+) = 4-phospho-L-aspartate + NADPH + H(+) [RHEA:24284]
Step 3 of 3: homoserine dehydrogenase (EC 1.1.1.3). Genes: EAF07_01690 (A0A3L9DWS8)
  L-homoserine + NADP(+) = L-aspartate 4-semialdehyde + NADPH + H(+) [RHEA:15761]

Sub-pathway: O-acetyl-L-homoserine from L-homoserine
Step 1 of 1: homoserine O-acetyltransferase (EC 2.3.1.31). Genes: metAA (EAF07_01155, A0A3L9DYI2)
  L-homoserine + acetyl-CoA = O-acetyl-L-homoserine + CoA [RHEA:13701]

Pathway: L-methionine biosynthesis via de novo pathway (amino-acid biosynthesis) in Streptococcus hillyeri.
